Thiamine biosynthesis in Sphingosinicella microcystinivorans B-9

Genome GCF_003967095.1 (Alphaproteobacteria); 6 of 11 orthologous groups present.

- ThiC, 4-amino-2-methyl-5-hydroxymethylpyrimidine (HMP) synthase ThiC (COG0422; EC 4.1.99.17): SmB9_RS12295 (WP_121048382.1, 615 aa)
  5-amino-1-(5-phospho-beta-D-ribosyl)imidazole + S-adenosyl-L-methionine = 4-amino-2-methyl-5-(phosphooxymethyl)pyrimidine + CO + 5'-deoxyadenosine + formate + L-methionine + 3 H(+)
- ThiD, Hydroxymethylpyrimidine/phosphomethylpyrimidine kinase (COG0351; EC 2.7.1.49;EC 2.7.4.7): SmB9_RS18115 (WP_121052161.1, 266 aa)
  4-amino-5-hydroxymethyl-2-methylpyrimidine + ATP = 4-amino-2-methyl-5-(phosphooxymethyl)pyrimidine + ADP + H(+); 4-amino-2-methyl-5-(phosphooxymethyl)pyrimidine + ATP = 4-amino-2-methyl-5-(diphosphooxymethyl)pyrimidine + ADP
- ThiS, Sulfur carrier protein ThiS (COG2104): SmB9_RS09710 (WP_121047776.1, 329 aa)
- ThiE, Thiamine monophosphate synthase (COG0352; EC 2.5.1.3): SmB9_RS03765 (WP_243445531.1, 179 aa), SmB9_RS12640 (WP_121048557.1, 222 aa)
  (1) 2-[(2R,5Z)-2-carboxy-4-methylthiazol-5(2H)-ylidene]ethyl phosphate + 4-amino-2-methyl-5-(diphosphooxymethyl)pyrimidine + 2 H(+) = thiamine phosphate + CO2 + diphosphate. (2) 2-(2-carboxy-4-methylthiazol-5-yl)ethyl phosphate + 4-amino-2-methyl-5-(diphosphooxymethyl)pyrimidine + 2 H(+) = thiamine phosphate + CO2 + diphosphate. (3) 4-methyl-5-(2-phosphooxyethyl)-thiazole + 4-amino-2-methyl-5-(diphosphooxymethyl)pyrimidine + H(+) = thiamine phosphate + diphosphate
- ThiG, Thiazole synthase ThiGH, ThiG subunit (COG2022; EC 2.8.1.10): SmB9_RS09710 (WP_121047776.1, 329 aa)
  [ThiS sulfur-carrier protein]-C-terminal-Gly-aminoethanethioate + 2-iminoacetate + 1-deoxy-D-xylulose 5-phosphate = [ThiS sulfur-carrier protein]-C-terminal Gly-Gly + 2-[(2R,5Z)-2-carboxy-4-methylthiazol-5(2H)-ylidene]ethyl phosphate + 2 H2O + H(+)
- ThiL, Thiamine monophosphate kinase (COG0611; EC 2.7.4.16): SmB9_RS17300 (WP_121051883.1, 318 aa)
  thiamine phosphate + ATP = thiamine diphosphate + ADP
Not found in this genome: ThiI (COG0301), ThiH (COG1060), ThiM (COG2145), ThiN (COG1564), ThiR (COG1992)
